1,4-dihydroxy-2-naphthoate biosynthesis in Thiobaca trueperi

Class: Quinol/quinone metabolism. Proteins placed by automatic annotation (unreviewed entries).

Sub-pathway: 1,4-dihydroxy-2-naphthoate from chorismate
Step 2 of 7: 2-succinyl-5-enolpyruvyl-6-hydroxy-3-cyclohexene-1-carboxylic-acid synthase (EC 2.2.1.9). Genes: menD (EDC35_109114, A0A4R3MUS0)
  isochorismate + 2-oxoglutarate + H(+) = 5-enolpyruvoyl-6-hydroxy-2-succinyl-cyclohex-3-ene-1-carboxylate + CO2 [RHEA:25593]
Step 4 of 7: o-succinylbenzoate synthase (EC 4.2.1.113). Genes: menC (EDC35_109174, A0A4R3MSP8)
  (1R,6R)-6-hydroxy-2-succinyl-cyclohexa-2,4-diene-1-carboxylate = 2-succinylbenzoate + H2O [RHEA:10196]
Step 6 of 7: 1,4-dihydroxy-2-naphthoyl-CoA synthase (EC 4.1.3.36). Genes: menB (EDC35_109178, A0A4R3MSE3)
  2-succinylbenzoyl-CoA + H(+) = 1,4-dihydroxy-2-naphthoyl-CoA + H2O [RHEA:26562]
